AGORA2 Clostridium boliviensis ERR171272: genome-scale metabolic model of Clostridium boliviensis ERR171272 (version 2.01)
AGORA2 reconstructs the metabolism of human-associated microbes: drafts from KBase/ModelSEED refined with the DEMETER pipeline (Heinken et al. 2023, PMID 36658342).

The model has 1175 reactions, 1048 metabolites and 1260 genes. Metabolites by compartment: cytosol 920, extracellular space 128.

Subsystems (reactions, genes):
- Glycerophospholipid metabolism: 146, 21
- Transport, extracellular: 139, 350
- Exchange/demand reaction: 138, 117
- Fatty acid synthesis: 87, 17
- Nucleotide interconversion: 55, 61
- Glycolysis/gluconeogenesis: 33, 64
- Cell wall biosynthesis: 29, 26
- Valine, leucine, and isoleucine metabolism: 25, 22
- Vitamin B12 metabolism: 25, 15
- Starch and sucrose metabolism: 24, 39
- Pyrimidine synthesis: 23, 20
- Methionine and cysteine metabolism: 21, 22
- Pentose phosphate pathway: 20, 63
- Pyruvate metabolism: 18, 40
- Peptide metabolism: 18, 4
- Glycine, serine, alanine, and threonine metabolism: 18, 32
- Arginine and proline metabolism: 17, 34
- Aminosugar metabolism: 17, 44
- Pyrimidine catabolism: 16, 18
- Purine catabolism: 15, 35
- Folate metabolism: 14, 13
- Ubiquinone and other terpenoid-quinone biosynthesis: 14, 3
- NAD metabolism: 14, 19
- Terpenoid backbone biosynthesis: 14, 12
- Pentose and glucuronate interconversions: 12, 16
- Vitamin B6 metabolism: 11, 7
- Tryptophan metabolism: 11, 11
- Purine synthesis: 11, 10
- Vitamin B2 metabolism: 11, 12
- Histidine metabolism: 11, 13
- Phenylalanine metabolism: 11, 13
- Inositol phosphate metabolism: 10, 10
- Fructose and mannose metabolism: 10, 30
- Thiamine metabolism: 9, 11
- Fatty acid oxidation: 8, 4
- CoA synthesis: 8, 8
- Alanine and aspartate metabolism: 8, 15
- Glyoxylate and dicarboxylate metabolism: 8, 10
- Urea cycle: 7, 11
- Reactions with no subsystem: 7, 20
- Lysine metabolism: 6, 8
- Plant polysaccharide degradation: 6, 12
- Citric acid cycle: 6, 8
- Heme synthesis: 5, 5
- Glutamate metabolism: 5, 10
- Propanoate metabolism: 4, 13
- Nucleotide salvage pathway: 4, 3
- Cholesterol metabolism: 4, 6
- Galactose metabolism: 4, 18
- Unassigned: 4, 5
- Beta-alanine metabolism: 3, 1
- Glutathione metabolism: 3, 5
- Lipopolysaccharide biosynthesis: 3, 6
- Tyrosine metabolism: 3, 11
- ROS detoxification: 3, 6
- Others: 2, 2
- Nucleotide sugar metabolism: 2, 2
- tRNA Charging: 2, 2
- Biosynthesis of siderophore group nonribosomal peptides: 2, 2
- Aminobenzoate degradation: 1, 2
- Butanoate metabolism: 1, 3
- Ascorbate and aldarate metabolism: 1, 1
- Biotin metabolism: 1, 3
- Miscellaneous: 1, 1
- Benzoate degradation: 1, 1
- Naphthalene degradation: 1, 1
- Oxidative phosphorylation: 1, 1
- Lipoate metabolism: 1, 2
- Selenoamino acid metabolism: 1, 2
- Sulfur metabolism: 1, 3